# Cellular respiration > oxidative phosphorylation > ATP synthase complex > membrane MF0 subcomplex > subunit c

Organism: Oryza sativa Japonica Group
Source: MapMan bin assignment (MapMan store resource 541)

Genes assigned to this bin (2):
- p0c519|atp9_orysj
- LOC_Os12g34108

Identifier: 2.4.6.1.3
Parent bin: Cellular respiration > oxidative phosphorylation > ATP synthase complex > membrane MF0 subcomplex
